Lysine biosynthesis in Limnoglobus roseus PX52

Genome GCF_008254045.1 (Planctomycetota); 11 of 12 orthologous groups present.

- MetL1, Aspartate kinase (COG0527; EC 2.7.2.4): PX52LOC_RS26760 (WP_149112963.1, 626 aa)
  L-aspartate + ATP = 4-phospho-L-aspartate + ADP
- Asd, Aspartate-semialdehyde dehydrogenase (COG0136; EC 1.2.1.11): PX52LOC_RS06350 (WP_246173663.1, 338 aa)
  L-aspartate 4-semialdehyde + phosphate + NADP(+) = 4-phospho-L-aspartate + NADPH + H(+)
- DapA, 4-hydroxy-tetrahydrodipicolinate synthase (COG0329; EC 4.3.3.7): PX52LOC_RS04910 (WP_149109043.1, 294 aa), PX52LOC_RS07820 (WP_149109564.1, 297 aa), PX52LOC_RS20395 (WP_149111824.1, 305 aa), PX52LOC_RS20765 (WP_149111892.1, 312 aa), PX52LOC_RS20825 (WP_149111902.1, 300 aa), PX52LOC_RS24280 (WP_149112508.1, 306 aa), PX52LOC_RS33310 (WP_149114126.1, 298 aa), PX52LOC_RS40225 (WP_168218805.1, 43 aa)
  L-aspartate 4-semialdehyde + pyruvate = (2S,4S)-4-hydroxy-2,3,4,5-tetrahydrodipicolinate + H2O + H(+)
- DapB, 4-hydroxy-tetrahydrodipicolinate reductase (COG0289; EC 1.17.1.8): PX52LOC_RS00680 (WP_149108264.1, 264 aa)
  (1) (S)-2,3,4,5-tetrahydrodipicolinate + NAD(+) + H2O = (2S,4S)-4-hydroxy-2,3,4,5-tetrahydrodipicolinate + NADH + H(+). (2) (S)-2,3,4,5-tetrahydrodipicolinate + NADP(+) + H2O = (2S,4S)-4-hydroxy-2,3,4,5-tetrahydrodipicolinate + NADPH + H(+)
- AbgB, N-acetyldiaminopimelate deacetylase (COG1473; EC 3.5.1.47): PX52LOC_RS04570 (WP_149108984.1, 445 aa), PX52LOC_RS24860 (WP_149112616.1, 450 aa)
  N-acetyl-(2S,6S)-2,6-diaminopimelate + H2O = (2S,6S)-2,6-diaminopimelate + acetate
- DapF, Diaminopimelate epimerase (COG0253; EC 5.1.1.7): PX52LOC_RS20530 (WP_149111851.1, 284 aa)
  (2S,6S)-2,6-diaminopimelate = meso-2,6-diaminopimelate
- LysA, Diaminopimelate decarboxylase (COG0019; EC 4.1.1.20): PX52LOC_RS14405 (WP_149110759.1, 429 aa)
  meso-2,6-diaminopimelate + H(+) = L-lysine + CO2
- ARO8, 2-aminoadipate aminotransferase (COG1167; EC 2.6.1.39): PX52LOC_RS29790 (WP_149113499.1, 436 aa)
  L-2-aminoadipate + 2-oxoglutarate = 2-oxoadipate + L-glutamate
- LysX, LysW-2-aminoadipate ligase (COG0189; EC 6.3.2.43): PX52LOC_RS02800 (WP_149108657.1, 343 aa), PX52LOC_RS07400 (WP_149109490.1, 264 aa), PX52LOC_RS13625 (WP_149110614.1, 280 aa), PX52LOC_RS15105 (WP_149110895.1, 279 aa)
  [amino-group carrier protein]-C-terminal-L-glutamate + L-2-aminoadipate + ATP = [amino-group carrier protein]-C-terminal-N-(1,4-dicarboxybutan-1-yl)-L-glutamine + ADP + phosphate + H(+)
- Lys2b, 2-aminoadipate reductase (COG3320; EC 1.2.1.31): PX52LOC_RS07705 (WP_149109541.1, 971 aa)
  (1) (S)-2-amino-6-oxohexanoate + NADP(+) + H2O = L-2-aminoadipate + NADPH + 2 H(+). (2) (S)-2-amino-6-oxohexanoate + NAD(+) + H2O = L-2-aminoadipate + NADH + 2 H(+)
- Saccharopine reductase, EC 1.5.1.10 (COG1748): PX52LOC_RS14135 (WP_149110710.1, 360 aa)
Not found in this genome: DapD (COG2171)
